Lipoprotein biosynthesis (signal peptide cleavage) in Rufibacter latericius

Class: Protein modification. Proteins placed by automatic annotation (unreviewed entries).

Other members. Genes: lspA (EFB08_11020, A0A3M9MP52)
